# Glycine, serine and threonine metabolism - Candidatus Sulfurimonas baltica
KEGG pathway sbal00260
Organism: Candidatus Sulfurimonas baltica (Prokaryotes > Bacteria > Campylobacterota > Sulfurimonas)
Projected from a reference pathway through KEGG orthologs, so not all of it need apply to this organism.
Class: Metabolism > Amino acid metabolism

Serine is derived from 3-phospho-D-glycerate, an intermediate of glycolysis, and glycine is derived from serine. Threonine is an essential amino acid, which animals cannot synthesize. In bacteria and plants, threonine is derived from aspartate.

Threonine biosynthesis, aspartate => homoserine => threonine (module M00018, complete in this genome):
1) L-Aspartate => 4-Phospho-L-aspartate. ATP + L-Aspartate <=> ADP + 4-Phospho-L-aspartate (R00480, EC 2.7.2.4). Catalysed by aspartate kinase: HUE88_10140.
2) 4-Phospho-L-aspartate => L-Aspartate 4-semialdehyde. L-Aspartate 4-semialdehyde + Orthophosphate + NADP+ <=> 4-Phospho-L-aspartate + NADPH + H+ (R02291, EC 1.2.1.11). Catalysed by aspartate-semialdehyde dehydrogenase: HUE88_09325.
3) L-Aspartate 4-semialdehyde <=> L-Homoserine. L-Homoserine + NAD+ <=> L-Aspartate 4-semialdehyde + NADH + H+ (R01773, EC 1.1.1.3). Catalysed by homoserine dehydrogenase: HUE88_12415. Alternatively: L-Homoserine + NADP+ <=> L-Aspartate 4-semialdehyde + NADPH + H+ (R01775, EC 1.1.1.3). Catalysed by homoserine dehydrogenase: HUE88_12415.
4) L-Homoserine => O-Phospho-L-homoserine. ATP + L-Homoserine <=> ADP + O-Phospho-L-homoserine (R01771, EC 2.7.1.39). Catalysed by homoserine kinase: HUE88_09050.
5) O-Phospho-L-homoserine => L-Threonine. O-Phospho-L-homoserine + H2O <=> L-Threonine + Orthophosphate (R01466, EC 4.2.3.1). Catalysed by threonine synthase: HUE88_08360.

Serine biosynthesis, glycerate-3P => serine (module M00020, partly present):
1) 3-Phospho-D-glycerate <=> 3-Phosphonooxypyruvate. 3-Phospho-D-glycerate + NAD+ <=> 3-Phosphonooxypyruvate + NADH + H+ (R01513, EC 1.1.1.95). Catalysed by D-3-phosphoglycerate dehydrogenase / 2-oxoglutarate reductase: HUE88_07940.
2) 3-Phosphonooxypyruvate <=> O-Phospho-L-serine. Reaction R04173. No gene is listed for this step.
3) O-Phospho-L-serine => L-Serine. O-Phospho-L-serine + H2O <=> L-Serine + Orthophosphate (R00582, EC 3.1.3.3). Catalysed by phosphoserine phosphatase: serB (HUE88_10220).

Further reactions:
  Glycine <=> L-Serine. 5,10-Methylenetetrahydrofolate + Glycine + H2O <=> Tetrahydrofolate + L-Serine (R00945, EC 2.1.2.1). Catalysed by glycine hydroxymethyltransferase: HUE88_04160.
  L-Serine => Pyruvate. L-Serine <=> Pyruvate + Ammonia (R00220, EC 4.3.1.19). Catalysed by threonine dehydratase: HUE88_06145.
  Dihydrolipoylprotein => Lipoylprotein. Dihydrolipoylprotein + NAD+ <=> Lipoylprotein + NADH + H+ (R03815, EC 1.8.1.4). Catalysed by dihydrolipoyl dehydrogenase: lpdA (HUE88_12750).
  L-Threonine => 2-Oxobutanoate. L-Threonine <=> 2-Oxobutanoate + Ammonia (R00996, EC 4.3.1.19). Catalysed by threonine dehydratase: HUE88_06145.
  L-Serine => Phosphatidylserine. CDP-diacylglycerol + L-Serine <=> CMP + Phosphatidylserine (R01800, EC 2.7.8.8). Catalysed by CDP-diacylglycerol---serine O-phosphatidyltransferase: HUE88_01655.
  L-Serine => L-Tryptophan. L-Serine + Indoleglycerol phosphate <=> L-Tryptophan + D-Glyceraldehyde 3-phosphate + H2O (R02722, EC 4.2.1.20). Catalysed by tryptophan synthase alpha chain: trpA (HUE88_10325); tryptophan synthase beta chain: trpB (HUE88_05240), trpB (HUE88_11690).
  2-Phospho-D-glycerate <=> 3-Phospho-D-glycerate (R01518, EC 5.4.2.12). Catalysed by 2,3-bisphosphoglycerate-independent phosphoglycerate mutase: HUE88_02190.

Modules complete in this genome:
  Threonine biosynthesis, aspartate => homoserine => threonine (M00018)
